N(7)-methylguanine-tRNA biosynthesis in Geotrichum candidum

Class: tRNA modification. Proteins placed by automatic annotation (unreviewed entries).

Member: tRNA (guanine(46)-N(7))-methyltransferase (EC 2.1.1.33). Genes: TRM8 (BN980_GECA07s01231g, A0A0J9XAM2)
  guanosine(46) in tRNA + S-adenosyl-L-methionine = N(7)-methylguanosine(46) in tRNA + S-adenosyl-L-homocysteine [RHEA:42708]
Other members. Genes: BN980_GECA11s02529g (A0A0J9XE16)
